Organism: Spongiibacter nanhainus. Proteins placed by automatic annotation (unreviewed entries).

Sub-pathway: 2-amino-4-hydroxy-6-hydroxymethyl-7,8-dihydropteridine diphosphate from 7,8-dihydroneopterin triphosphate
Step 3 of 4: dihydroneopterin aldolase (EC 4.1.2.25); 7,8-dihydroneopterin epimerase (EC 5.1.99.8). Genes: folB (I6N98_05905, A0A7T4UR60)
  7,8-dihydroneopterin = 6-hydroxymethyl-7,8-dihydropterin + glycolaldehyde [RHEA:10540]
  7,8-dihydroneopterin = 7,8-dihydromonapterin [RHEA:45328]

Sub-pathway: 5,6,7,8-tetrahydrofolate from 7,8-dihydrofolate
Step 1 of 1: dihydrofolate reductase (EC 1.5.1.3). Genes: I6N98_17130 (A0A7T4R091)
  (6S)-5,6,7,8-tetrahydrofolate + NADP(+) = 7,8-dihydrofolate + NADPH + H(+) [RHEA:15009]

Not placed at a step:
Other members. Genes: folK (I6N98_02570, A0A7T4UQK0)

Pathway: tetrahydrofolate biosynthesis (cofactor biosynthesis) in Spongiibacter nanhainus.
